# Secondary metabolism > phenolics > p-coumaroyl-CoA biosynthesis

Organism: Lotus japonicus
Source: MapMan bin assignment (PLAZA 5.0)

Secondary metabolism > phenolics > p-coumaroyl-CoA biosynthesis > phenylalanine ammonia lyase activity (16):
- Lj3g0027359
- Lj1g0004105
- Lj1g0004110
- Lj5g0017962
- Lj5g0021838
- Lj3g0013045
- Lj4g0008324
- LjContig00081g0013598
- Lj4g0008734
- Lj4g0011328
- Lj3g0012710
- Lj6g0027600
- Lj1g0001296
- Lj5g0006407
- Lj3g0007919
- Lj1g0024768

Secondary metabolism > phenolics > p-coumaroyl-CoA biosynthesis > cinnamate 4-hydroxylase (C4H) (2):
Lj6g0010605, LjContig00141g0024570

Secondary metabolism > phenolics > p-coumaroyl-CoA biosynthesis > p-coumarate:CoA ligase (4CL) (5):
Lj3g0026184, Lj3g0011396, LjContig00222g0020977, Lj4g0008313, Lj3g0025595

Identifier: 9.2.1
Parent bin: Secondary metabolism > phenolics
Child terms with annotated genes: Secondary metabolism > phenolics > p-coumaroyl-CoA biosynthesis > phenylalanine ammonia lyase activity (16); Secondary metabolism > phenolics > p-coumaroyl-CoA biosynthesis > cinnamate 4-hydroxylase (C4H) (2); Secondary metabolism > phenolics > p-coumaroyl-CoA biosynthesis > p-coumarate:CoA ligase (4CL) (5)
